Type VII secretion system in Candidatus Pristimantibacillus lignocellulolyticus

Genome GCA_023639215.1 (Bacilli); 1 of 11 orthologous groups present.

- EccE, Type VII secretion system protein EccE (COG6050): NAG76_12140 (URN96826.1, 125 aa)
Not found in this genome: EccA (COG1223), EccB (COG6049), EccC (COG6062), EspE (COG6052), EspF (COG6053), EspG (COG6054), EspH (COG6055), EspJ (COG6056), EspK (COG6057), EssA (COG6051)
